Hexose metabolism in Tistrella mobilis KA081020-065

Class: Carbohydrate metabolism. Proteins placed by automatic annotation (unreviewed entries).

Member: aldose 1-epimerase (EC 5.1.3.3). Genes: TMO_a0249 (I3TSB4)
  alpha-D-glucose = beta-D-glucose [RHEA:10264]
